# O-Antigen nucleotide sugar biosynthesis - Terrisporobacter glycolicus
KEGG pathway tgc00541
Organism: Terrisporobacter glycolicus (Prokaryotes > Bacteria > Clostridia > Terrisporobacter)
Derived from the reference map by orthology, which does not show that the pathway is active here.
Only part of this genome's gene assignments is listed here.
Class: Metabolism > Glycan biosynthesis and metabolism

UDP-ManNAcA biosynthesis, UDP-GlcNAc => UDP-ManNAcA (module M01014, complete in this genome)
Step 1: UDP-N-acetyl-alpha-D-glucosamine <=> UDP-N-acetyl-D-mannosamine (R00420, EC 5.1.3.14). Catalysed by UDP-N-acetylglucosamine 2-epimerase (non-hydrolysing): wecB (L0P85_02025), wecB (L0P85_03660), wecB (L0P85_03925).
Step 2: UDP-N-acetyl-D-mannosamine => UDP-N-acetyl-D-mannosaminouronate. UDP-N-acetyl-D-mannosamine + 2 NAD+ + H2O <=> UDP-N-acetyl-D-mannosaminouronate + 2 NADH + 2 H+ (R03317, EC 1.1.1.336). Catalysed by UDP-N-acetyl-D-mannosaminuronic acid dehydrogenase: L0P85_03930, L0P85_15630.

dTDP-L-Rha biosynthesis, Glc-1P => dTDP-L-Rha (module M00793, partly present)
Step 1: D-Glucose 1-phosphate => dTDP-glucose. dTTP + D-Glucose 1-phosphate <=> Diphosphate + dTDP-glucose (R02328, EC 2.7.7.24). Catalysed by glucose-1-phosphate thymidylyltransferase: rfbA (L0P85_04610).
Step 2: dTDP-glucose => dTDP-4-oxo-6-deoxy-D-glucose. dTDP-glucose <=> dTDP-4-oxo-6-deoxy-D-glucose + H2O (R06513, EC 4.2.1.46). Catalysed by dTDP-glucose 4,6-dehydratase: rfbB (L0P85_04615).
Step 3: dTDP-4-oxo-6-deoxy-D-glucose => dTDP-4-dehydro-beta-L-rhamnose. Reaction R06514.
Step 4: dTDP-4-dehydro-beta-L-rhamnose => dTDP-L-rhamnose. Reaction R02777.

Further reactions
  UDP-N-acetyl-alpha-D-glucosamine => UDP-2-acetamido-2,6-dideoxy-beta-L-arabino-hexos-4-ulose. UDP-N-acetyl-alpha-D-glucosamine <=> UDP-2-acetamido-2,6-dideoxy-beta-L-arabino-hexos-4-ulose + H2O (R09697, EC 4.2.1.115). Catalysed by UDP-N-acetylglucosamine 4,6-dehydratase: pseB (L0P85_15705).
  2,4-Bis(acetamido)-2,4,6-trideoxy-beta-L-altropyranose => Pseudaminic acid. 2,4-Bis(acetamido)-2,4,6-trideoxy-beta-L-altropyranose + Phosphoenolpyruvate + H2O <=> Pseudaminic acid + Orthophosphate (R09841, EC 2.5.1.97). Catalysed by pseudaminic acid synthase: pseI (L0P85_15665).
  D-Glucose 1-phosphate <=> UDP-glucose. UTP + D-Glucose 1-phosphate <=> Diphosphate + UDP-glucose (R00289, EC 2.7.7.9). Catalysed by UTP--glucose-1-phosphate uridylyltransferase: galU (L0P85_00310), galU (L0P85_03965).
  N-Acetyl-alpha-D-glucosamine 1-phosphate => UDP-N-acetyl-alpha-D-glucosamine. UTP + N-Acetyl-alpha-D-glucosamine 1-phosphate <=> Diphosphate + UDP-N-acetyl-alpha-D-glucosamine (R00416, EC 2.7.7.23). Catalysed by bifunctional UDP-N-acetylglucosamine pyrophosphorylase / glucosamine-1-phosphate N-acetyltransferase: glmU (L0P85_00215).

Modules complete in this genome
  UDP-ManNAcA biosynthesis, UDP-GlcNAc => UDP-ManNAcA (M01014)
